One subsystem of EMBL GEMs Streptomyces mobaraensis NBRC 13819 DSM 40847, a genome-scale metabolic model of Streptomyces mobaraensis NBRC 13819 DSM 40847: 91 reactions and 2 genes.
The model file names no subsystems; reactions are grouped by the subsystem or pathway that their identifiers have in BiGG, VMH, KEGG or MetaCyc, so a group may be only a fragment of its pathway.

- 2',3'-Cyclic AMP [extracellular space] <=> 2',3'-Cyclic AMP [periplasm]. 23cAMP transport via diffusion (extracellular to periplasm), no gene assigned.
- 2',3'-Cyclic CMP [extracellular space] <=> 2',3'-Cyclic CMP [periplasm]. 23cCMP transport via diffusion (extracellular to periplasm), no gene assigned.
- 2',3'-Cyclic GMP [extracellular space] <=> 2',3'-Cyclic GMP [periplasm]. 23cGMP transport via diffusion (extracellular to periplasm), no gene assigned.
- 2',3'-Cyclic UMP [extracellular space] <=> 2',3'-Cyclic UMP [periplasm]. 23cUMP transport via diffusion (extracellular to periplasm), no gene assigned.
- 3 Hydroxyphenylacetic acid [extracellular space] <=> 3 Hydroxyphenylacetic acid [periplasm]. 3 hydroxyphenylacetic acid transport via diffusion extracellular to periplasm, encoded by WP_040891041.1.
- O-Acetyl-L-serine [extracellular space] <=> O-Acetyl-L-serine [periplasm]. O-Acetyl-L-serine transport via diffusion (extracellular to periplasm), no gene assigned.
- Acetate [extracellular space] <=> Acetate [periplasm]. Acetate transport via diffusion (extracellular to periplasm), encoded by WP_004947916.1.
- Adenine [extracellular space] <=> Adenine [periplasm]. Adenine transport via diffusion (extracellular to periplasm), no gene assigned.
- Agmatine [extracellular space] <=> Agmatine [periplasm]. Agmatine transport via diffusion (extracellular to periplasm), no gene assigned.
- 2-Oxoglutarate [extracellular space] <=> 2-Oxoglutarate [periplasm]. Alpha-ketoglutarate transport via diffusion (extracellular to periplasm), no gene assigned.
- L-Alanine [extracellular space] <=> L-Alanine [periplasm]. L-alanine transport via diffusion (extracellular to periplasm), no gene assigned.
- AMP [extracellular space] <=> AMP [periplasm]. AMP transport via diffusion (extracellular to periplasm), no gene assigned.
- Arsenite [extracellular space] <=> Arsenite [periplasm]. Arsenite transport via diffusion (extracellular to periplasm), no gene assigned.
- L-Aspartate [extracellular space] <=> L-Aspartate [periplasm]. L-aspartate transport via diffusion (extracellular to periplasm), no gene assigned.
- Beta-Alanine [extracellular space] <=> Beta-Alanine [periplasm]. Beta-alanine transport via diffusion (extracellular to periplasm), no gene assigned.
- Butyrate (n-C4:0) [extracellular space] <=> Butyrate (n-C4:0) [periplasm]. Butyrate transport via diffusion (extracellular to periplasm), encoded by WP_004947916.1.
- Calcium [extracellular space] <=> Calcium [periplasm]. Calcium (Ca+2) transport via diffusion (extracellular to periplasm) (EC 3.6.3.8), encoded by WP_004947916.1.
- Cadmium [extracellular space] <=> Cadmium [periplasm]. Cadmium (Cd+2) transport via diffusion (extracellular to periplasm), encoded by WP_004947916.1.
- Cellobiose [extracellular space] <=> Cellobiose [periplasm]. Cellobiose transport transport via diffusion extracellular to periplasm, encoded by WP_040891041.1.
- Cellobiose [periplasm] => Cellobiose [cytosol]. Cellobiose transport via permease, no gene assigned.
- Chloride [extracellular space] <=> Chloride [periplasm]. Chloride (Cl-1) transport via diffusion (extracellular to periplasm), encoded by WP_004947916.1.
- CMP [extracellular space] <=> CMP [periplasm]. CMP transport via diffusion (extracellular to periplasm), no gene assigned.
- CO2 [extracellular space] <=> CO2 [periplasm]. CO2 transport via diffusion (extracellular to periplasm), encoded by WP_004947916.1.
- Co2+ [extracellular space] <=> Co2+ [periplasm]. Cobalt (Co+2) transport via diffusion (extracellular to periplasm), encoded by WP_004947916.1.
- L-Carnitine [extracellular space] <=> L-Carnitine [periplasm]. L-carnitine transport via diffusion (extracellular to periplasm), no gene assigned.
- Cu2+ [extracellular space] <=> Cu2+ [periplasm]. Copper (Cu+2) transport via diffusion (extracellular to periplasm), encoded by WP_004947916.1.
- Cu+ [extracellular space] <=> Cu+ [periplasm]. Copper (Cu+1) transport via diffusion (extracellular to periplasm), encoded by WP_004947916.1.
- Cytidine [extracellular space] <=> Cytidine [periplasm]. Cytidine transport via diffusion (extracellular to periplasm), no gene assigned.
- DAMP [extracellular space] <=> DAMP [periplasm]. DAMP transport via diffusion (extracellular to periplasm), no gene assigned.
- D Arabinose [extracellular space] <=> D Arabinose [periplasm]. D-arabinose transport via diffusion (extracellular to periplasm), encoded by WP_040891041.1.
- Decanoate (n-C10:0) [extracellular space] <=> Decanoate (n-C10:0) [periplasm]. Decanoate transport via diffusion (extracellular to periplasm), no gene assigned.
- DCMP [extracellular space] <=> DCMP [periplasm]. DCMP transport via diffusion (extracellular to periplasm), no gene assigned.
- DGMP [extracellular space] <=> DGMP [periplasm]. DGMP transport via diffusion (extracellular to periplasm), no gene assigned.
- Deoxyguanosine [extracellular space] <=> Deoxyguanosine [periplasm]. Deoxyguanosine transport via diffusion (extracellular to periplasm), no gene assigned.
- D-Serine [extracellular space] <=> D-Serine [periplasm]. D-serine transport via diffusion (extracellular to periplasm), no gene assigned.
- DTMP [extracellular space] <=> DTMP [periplasm]. DTMP transport via diffusion (extracellular to periplasm), no gene assigned.
- Ethanesulfonate [extracellular space] <=> Ethanesulfonate [periplasm]. Ethanesulfonate transport via diffusion (extracellular to periplasm), encoded by WP_004947916.1.
- Ethanol [extracellular space] <=> Ethanol [periplasm]. Ethanol transport via diffusion (extracellular to periplasm), encoded by WP_004947916.1.
- Fe2+ [extracellular space] <=> Fe2+ [periplasm]. Iron (II) transport via diffusion (extracellular to periplasm), encoded by WP_004947916.1.
- Fe3+ [extracellular space] <=> Fe3+ [periplasm]. Iron (III) transport via diffusion (extracellular to periplasm), encoded by WP_004947916.1.
- Formate [extracellular space] <=> Formate [periplasm]. Formate transport via diffusion (extracellular to periplasm), encoded by WP_004947916.1.
- D-Galacturonate [extracellular space] <=> D-Galacturonate [periplasm]. D-galacturonate transport via diffusion (extracellular to periplasm), encoded by WP_004947916.1.
- D-Gluconate [extracellular space] <=> D-Gluconate [periplasm]. D-gluconate transport via diffusion (extracellular to periplasm), no gene assigned.
- D-Glucose [extracellular space] <=> D-Glucose [periplasm]. Glucose transport via diffusion (extracellular to periplasm), no gene assigned.
- D-Glucuronate [extracellular space] <=> D-Glucuronate [periplasm]. D-glucuronat transport via diffusion (extracellular to periplasm), encoded by WP_004947916.1.
- Glycine betaine [extracellular space] <=> Glycine betaine [periplasm]. Glycine betaine transport via diffusion (extracellular to periplasm), no gene assigned.
- Glycerol [extracellular space] <=> Glycerol [periplasm]. Glycerol transport via diffusion (extracellular to periplasm), encoded by WP_004947916.1.
- Glycine [extracellular space] <=> Glycine [periplasm]. Glycine transport via diffusion (extracellular to periplasm), no gene assigned.
- GMP [extracellular space] <=> GMP [periplasm]. GMP transport via diffusion (extracellular to periplasm), no gene assigned.
- H2O [extracellular space] <=> H2O [periplasm]. H2O transport via diffusion (extracellular to periplasm), encoded by WP_004947916.1 (can also be spontaneous).
- H2 [extracellular space] <=> H2 [periplasm]. Hydrogen transport via diffusion (extracellular to periplasm), encoded by WP_004947916.1.
- 3-hydroxycinnamic acid [extracellular space] <=> 3-hydroxycinnamic acid [periplasm]. 3-hydroxycinnamic acid transport via diffusion (extracellular to periplasm), no gene assigned.
- L-Histidine [extracellular space] <=> L-Histidine [periplasm]. L-histidine transport via diffusion (extracellular to periplasm), no gene assigned.
- 3-(3-hydroxy-phenyl)propionate [extracellular space] <=> 3-(3-hydroxy-phenyl)propionate [periplasm]. 3-(3-hydroxyphenyl)propionate transport via diffusion (extracellular to periplasm), no gene assigned.
- H+ [extracellular space] <=> H+ [periplasm]. Proton transport via diffusion (extracellular to periplasm), encoded by WP_004947916.1.
- Hypoxanthine [extracellular space] <=> Hypoxanthine [periplasm]. Hypoxanthine transport via diffusion (extracellular to periplasm), encoded by WP_004947916.1.
- L-Isoleucine [extracellular space] <=> L-Isoleucine [periplasm]. L-isoleucine transport via diffusion (extracellular to periplasm), encoded by WP_004947916.1.
- IMP [extracellular space] <=> IMP [periplasm]. IMP transport via diffusion (extracellular to periplasm), no gene assigned.
- Isethionic acid [extracellular space] <=> Isethionic acid [periplasm]. Isethionate transport via diffusion (extracellular to periplasm), encoded by WP_004947916.1.
- Potassium [extracellular space] <=> Potassium [periplasm]. Potassium transport via diffusion (extracellular to periplasm), encoded by WP_004947916.1.
- L-Leucine [extracellular space] <=> L-Leucine [periplasm]. L-leucine transport via diffusion (extracellular to periplasm), encoded by WP_004947916.1.
- L-Lysine [extracellular space] <=> L-Lysine [periplasm]. L-lysine transport via diffusion (extracellular to periplasm), encoded by WP_004947916.1.
- Methanol [extracellular space] <=> Methanol [periplasm]. Methanol transport via diffusion (extracellular to periplasm), encoded by WP_004947916.1.
- Magnesium [extracellular space] <=> Magnesium [periplasm]. Magnesium (Mg+2) transport via diffusion (extracellular to periplasm), encoded by WP_004947916.1.
- Mn2+ [extracellular space] <=> Mn2+ [periplasm]. Manganese (Mn+2) transport via diffusion (extracellular to periplasm), encoded by WP_004947916.1.
- Methanesulfonate [extracellular space] <=> Methanesulfonate [periplasm]. Methanesulfonate transport via diffusion (extracellular to periplasm), encoded by WP_004947916.1.
- Sodium [extracellular space] <=> Sodium [periplasm]. Sodium transport via diffusion (extracellular to periplasm), encoded by WP_004947916.1.
- Ammonium [extracellular space] <=> Ammonium [periplasm]. Ammonia transport via diffusion (extracellular to periplasm), encoded by WP_004947916.1 (can also be spontaneous).
- Nickel [extracellular space] <=> Nickel [periplasm]. Nickel transport via diffusion (extracellular to periplasm), encoded by WP_004947916.1.
- Nitrite [extracellular space] <=> Nitrite [periplasm]. Nitrite transport via diffusion (extracellular to periplasm), encoded by WP_004947916.1.
- Nitrate [extracellular space] <=> Nitrate [periplasm]. Nitrate transport via diffusion (extracellular to periplasm), encoded by WP_004947916.1.
- Octanoate (n-C8:0) [extracellular space] <=> Octanoate (n-C8:0) [periplasm]. Octanoate transport via diffusion (extracellular to periplasm), no gene assigned.
- Phosphate [extracellular space] <=> Phosphate [periplasm]. Phosphate transport via diffusion (extracellular to periplasm), encoded by WP_004947916.1.
- Propionate (n-C3:0) [extracellular space] <=> Propionate (n-C3:0) [periplasm]. Propionate transport via diffusion, encoded by WP_004947916.1.
- Phosphonate [extracellular space] <=> Phosphonate [periplasm]. Phosphonate transport via diffusion (extracellular to periplasm), no gene assigned.
- L-Prolinylglycine [extracellular space] <=> L-Prolinylglycine [periplasm]. L-Prolinylglycine transport via diffusion (extracellular to periplasm), no gene assigned.
- Putrescine [extracellular space] <=> Putrescine [periplasm]. Putrescine transport via diffusion (extracellular to periplasm), no gene assigned.
- Pyruvate [extracellular space] <=> Pyruvate [periplasm]. Pyruvate transport via diffusion (extracellular to periplasm), encoded by WP_004947916.1.
- Raffinose [extracellular space] <=> Raffinose [periplasm]. Raffinose transport transport via diffusion extracellular to periplasm, encoded by WP_040891041.1.
- D-Ribose [extracellular space] <=> D-Ribose [periplasm]. Ribose transport via diffusion (extracellular to periplasm), no gene assigned.
- Salicin [extracellular space] <=> Salicin [periplasm]. Salicin transport transport via diffusion extracellular to periplasm, encoded by WP_040891041.1.
- Sulfate [extracellular space] <=> Sulfate [periplasm]. Sulfate transport via diffusion (extracellular to periplasm), encoded by WP_004947916.1.
- Spermidine [extracellular space] <=> Spermidine [periplasm]. Spermidine transport via diffusion (extracellular to periplasm), no gene assigned.
- D-tartrate [extracellular space] <=> D-tartrate [periplasm]. D-tartrate transport via diffusion (extracellular to periplasm), no gene assigned.
- Taurine [extracellular space] <=> Taurine [periplasm]. Taurine transport via diffusion (extracellular to periplasm), encoded by WP_004947916.1.
- UMP [extracellular space] <=> UMP [periplasm]. UMP transport via diffusion (extracellular to periplasm), no gene assigned.
- Uracil [extracellular space] <=> Uracil [periplasm]. Uracil transport via diffusion (extracellular to periplasm), no gene assigned.
- L-Valine [extracellular space] <=> L-Valine [periplasm]. L-valine transport via diffusion (extracellular to periplasm), encoded by WP_004947916.1.
- Xanthosine 5'-phosphate [extracellular space] <=> Xanthosine 5'-phosphate [periplasm]. XMP transport via diffusion (extracellular to periplasm), no gene assigned.
- D-Xylose [extracellular space] <=> D-Xylose [periplasm]. D-xylose transport via diffusion (extracellular to periplasm), no gene assigned.
- Zinc [extracellular space] <=> Zinc [periplasm]. Zinc (Zn+2) transport via diffusion (extracellular to periplasm), encoded by WP_004947916.1.

Genes: WP_040891041.1, WP_004947916.1

Subsystem: Transport, Outer Membrane Porin